A KEGG organism pathway
Organism: Natrinema sp. J7-2 (Prokaryotes > Archaea > Methanobacteriota > Natrinema)
Derived from the reference map by orthology, which does not show that the pathway is active here.
Only part of this genome's gene assignments is listed here.

Reactions:
- trans,trans-Farnesyl diphosphate => Presqualene diphosphate. 2 trans,trans-Farnesyl diphosphate <=> Diphosphate + Presqualene diphosphate (R00702, EC 2.5.1.21). Catalysed by farnesyl-diphosphate farnesyltransferase: NJ7G_3653.
- Presqualene diphosphate => Squalene. Presqualene diphosphate + NADPH + H+ <=> Diphosphate + Squalene + NADP+ (R02872, EC 2.5.1.21). Catalysed by farnesyl-diphosphate farnesyltransferase: NJ7G_3653.

Name of this pathway: Sesquiterpenoid and triterpenoid biosynthesis - Natrinema sp. J7-2
KEGG pathway nat00909
Class: Metabolism > Metabolism of terpenoids and polyketides
